Organism: Mesorhizobium hawassense. Proteins placed by automatic annotation (unreviewed entries).

Member: phosphogluconate dehydratase (EC 4.2.1.12). Genes: edd (DPM33_28675, A0A330HBA4)
  6-phospho-D-gluconate = 2-dehydro-3-deoxy-6-phospho-D-gluconate + H2O [RHEA:17277]

Pathway: Entner-Doudoroff pathway (carbohydrate metabolism) in Mesorhizobium hawassense.
